AGORA2 Enterobacter mori LMG 25706: Purine synthesis
Organism: Enterobacter mori LMG 25706
12 reactions and 11 genes.

reaction | equation | compartment | EC | gene rule | PMID
ADSL1r: adenylsuccinate lyase | N6-(1,2-Dicarboxyethyl)-AMP <-> AMP + Fumarate | cytosol | 4.3.2.2 | ENTMO_RS0109830 | -
ADSL2r: adenylosuccinate lyase | (S)-2-[5-Amino-1-(5-phospho-D-ribosyl)imidazole-4-carboxamido]succinate <-> 5-Amino-1-(5-Phospho-D-ribosyl)imidazole-4-carboxamide + Fumarate | cytosol | 4.3.2.2 | ENTMO_RS0109830 | -
AICART: Phosphoribosylaminoimidazolecarboxamide Formyltransferase | 10-Formyltetrahydrofolate + 5-Amino-1-(5-Phospho-D-ribosyl)imidazole-4-carboxamide <-> 5-Formamido-1-(5-phospho-D-ribosyl)imidazole-4-carboxamide + 5,6,7,8-Tetrahydrofolate | cytosol | 2.1.2.3 | ENTMO_RS0100005 and ENTMO_RS0100005 | -
IMPC: IMP Cyclohydrolase | Water + IMP <-> 5-Formamido-1-(5-phospho-D-ribosyl)imidazole-4-carboxamide | cytosol | 2.1.2.3, 3.5.4.10 | ENTMO_RS0100005 and ENTMO_RS0100005 | -
GLUPRT: Glutamine Phosphoribosyldiphosphate Amidotransferase | L-glutamine + Water + 5-Phospho-alpha-D-ribose 1-diphosphate -> L-glutamate + Diphosphate + 5-Phospho-beta-D-ribosylamine | cytosol | 2.4.2.14 | ENTMO_RS0116450 | -
PRAGS: phosphoribosylglycinamide synthetase | ATP + Glycine + 5-Phospho-beta-D-ribosylamine -> ADP + N1-(5-Phospho-D-ribosyl)glycinamide + proton + hydrogenphosphate | cytosol | 6.3.4.13 | ENTMO_RS0100010 | -
GARFTi: phosphoribosylglycinamide formyltransferase, irreversible | 10-Formyltetrahydrofolate + N1-(5-Phospho-D-ribosyl)glycinamide -> N2-Formyl-N1-(5-phospho-D-ribosyl)glycinamide + proton + 5,6,7,8-Tetrahydrofolate | cytosol | 2.1.2.2 | ENTMO_RS0117705 | -
PRFGS: Phosphoribosylformylglycinamidine Synthase | ATP + N2-Formyl-N1-(5-phospho-D-ribosyl)glycinamide + L-glutamine + Water -> ADP + 2-(Formamido)-N1-(5-phospho-D-ribosyl)acetamidine + L-glutamate + proton + hydrogenphosphate | cytosol | 6.3.5.3 | ENTMO_RS0118035 and ENTMO_RS0118035 and unknown gene | -
PRAIS: phosphoribosylaminoimidazole synthase | ATP + 2-(Formamido)-N1-(5-phospho-D-ribosyl)acetamidine -> ADP + 5-amino-1-(5-phospho-D-ribosyl)imidazole + 2 proton + hydrogenphosphate | cytosol | 6.3.3.1 | ENTMO_RS0117700 | -
AIRC4: Phosphoribosylaminoimidazole carboxylase | 5-amino-1-(5-phospho-D-ribosyl)imidazole + ATP + Bicarbonate -> 5-amino-1-(5-phospho-D-ribosyl)imidazole-4-carboxylate + ADP + proton + hydrogenphosphate | cytosol | 4.1.1.21 | ENTMO_RS0106295 and ENTMO_RS0106300 | -
PRASCSi: phosphoribosylaminoimidazolesuccinocarboxamide synthase | 5-amino-1-(5-phospho-D-ribosyl)imidazole-4-carboxylate + L-aspartate + ATP -> (S)-2-[5-Amino-1-(5-phospho-D-ribosyl)imidazole-4-carboxamido]succinate + ADP + proton + hydrogenphosphate | cytosol | 6.3.2.6 | ENTMO_RS0117615 | -
INSK: Insosine Kinase | ATP + Inosine -> ADP + proton + IMP | cytosol | 2.7.1.73 | ENTMO_RS0106175 | -

Genes: ENTMO_RS0109830, ENTMO_RS0100005, ENTMO_RS0106295, ENTMO_RS0106300, ENTMO_RS0117705, ENTMO_RS0116450, ENTMO_RS0106175, ENTMO_RS0100010, ENTMO_RS0117700, ENTMO_RS0117615, ENTMO_RS0118035